Pathway: Glutathione metabolism - Takifugu flavidus (sansaifugu)
KEGG pathway tfs00480
Organism: Takifugu flavidus (sansaifugu) (Eukaryotes > Animals > Fishes > other Teleostei)
Projected from a reference pathway through KEGG orthologs, so not all of it need apply to this organism.
Class: Metabolism > Metabolism of other amino acids

Glutathione biosynthesis, glutamate => glutathione (module M00118, complete in this genome):
(1) L-Glutamate => gamma-L-Glutamyl-L-cysteine. ATP + L-Glutamate + L-Cysteine <=> ADP + Orthophosphate + gamma-L-Glutamyl-L-cysteine (R00894, EC 6.3.2.2). Catalysed by glutamate---cysteine ligase catalytic subunit: gclc (130533676); glutamate---cysteine ligase regulatory subunit: gclm (130529198).
(2) gamma-L-Glutamyl-L-cysteine => Glutathione. ATP + gamma-L-Glutamyl-L-cysteine + Glycine <=> ADP + Orthophosphate + Glutathione (R00497, EC 6.3.2.3). Catalysed by glutathione synthase: 130520878, 130529814.

Further reactions:
- gamma-L-Glutamyl-L-cysteine => L-Cysteine + 5-Oxoproline. gamma-L-Glutamyl-L-cysteine <=> 5-Oxoproline + L-Cysteine (R02743, EC 4.3.2.9). Catalysed by gamma-glutamylcyclotransferase: ggcta (130517897), ggctb (130532630).
- 5-Oxoproline => L-Glutamate. ATP + 5-Oxoproline + 2 H2O <=> ADP + Orthophosphate + L-Glutamate (R00251, EC 3.5.2.9). Catalysed by 5-oxoprolinase (ATP-hydrolysing): oplah (130513972).
- NADPH + Glutathione disulfide => NADP+ + Glutathione. 2 Glutathione + NADP+ <=> Glutathione disulfide + NADPH + H+ (R00115, EC 1.8.1.7). Catalysed by glutathione reductase (NADPH): gsr (130531747).
- Glutathione => Glutathione disulfide. Hydrogen peroxide + 2 Glutathione <=> Glutathione disulfide + 2 H2O (R00274, EC 1.11.1.9). Catalysed by glutathione peroxidase: gpx9 (130522044), gpx1b (130523644), gpx1a (130524800), gpx8 (130525492), 130525499, gpx7 (130528279), gpx3 (130530860), gpx2 (130539833).
- Glutathione => Cys-Gly + L-Glutamate. Glutathione + H2O <=> Cys-Gly + L-Glutamate (R00494, EC 3.4.19.13). Catalysed by gamma-glutamyltranspeptidase / glutathione hydrolase: tm4sf1 (130529343), 130529612; gamma-glutamyltranspeptidase / glutathione hydrolase / leukotriene-C4 hydrolase: 130516931, ggt5b (130516932), ggt1a (130526321), ggt5a (130526324).
- Cys-Gly => Glycine + L-Cysteine. Cys-Gly + H2O <=> L-Cysteine + Glycine (R00899, EC 3.4.11.1, 3.4.11.2). Catalysed by leucyl aminopeptidase: zgc:152830 (130526240); aminopeptidase N: 130516787, 130516800, 130536585, 130536926; cytosol aminopeptidase: lap3 (130526699).
- Glutathione + L-Amino acid => (5-L-Glutamyl)-L-amino acid + Cys-Gly. Glutathione + L-Amino acid <=> Cys-Gly + (5-L-Glutamyl)-L-amino acid (R01262, EC 2.3.2.2). Catalysed by gamma-glutamyltranspeptidase / glutathione hydrolase: tm4sf1, 130529612; gamma-glutamyltranspeptidase / glutathione hydrolase / leukotriene-C4 hydrolase: 130516931, ggt5b, ggt1a, ggt5a.
- (5-L-Glutamyl)-L-amino acid <=> 5-Oxoproline + L-Amino acid (R03749, EC 4.3.2.9). Catalysed by gamma-glutamylcyclotransferase: ggcta, ggctb.
- Glutathione => Glutathione disulfide. Insulin + 2 Glutathione <=> Reduced insulin + Glutathione disulfide (R02824, EC 1.8.4.2). Catalysed by protein-disulfide reductase (glutathione): txndc12 (130538769).
- Glutathione => Glutathione disulfide. Lipid hydroperoxide + 2 Glutathione <=> Lipid + Glutathione disulfide + 2 H2O (R03167, EC 1.11.1.12). Catalysed by phospholipid-hydroperoxide glutathione peroxidase: gpx4a (130529177), 130539092.
- RX + Glutathione => R-S-Glutathione. RX + Glutathione <=> Halide + R-S-Glutathione (R03522, EC 2.5.1.18). Catalysed by glutathione S-transferase: mgst3b (130513106), 130518079, 130518082, 130518162, gstt1a (130525682), gstt2 (130525896), 130530450, 130530451, gsta.1 (130533730), 130534084, mgst3a (130538940); glutathione S-transferase kappa 1: 130533032; glutathione transferase: lancl1 (130523324).
- R-S-Glutathione => R-S-Cysteinylglycine + L-Glutamate. R-S-Glutathione + H2O <=> R-S-Cysteinylglycine + L-Glutamate (R03916, EC 2.3.2.2). Catalysed by gamma-glutamyltranspeptidase / glutathione hydrolase: tm4sf1, 130529612; gamma-glutamyltranspeptidase / glutathione hydrolase / leukotriene-C4 hydrolase: 130516931, ggt5b, ggt1a, ggt5a.
- R-S-Cysteinylglycine => S-Substituted L-cysteine + Glycine. R-S-Cysteinylglycine + H2O <=> S-Substituted L-cysteine + Glycine (R04951, EC 3.4.11.1, 3.4.11.2). Catalysed by leucyl aminopeptidase: zgc:152830; aminopeptidase N: 130516787, 130516800, 130536585, 130536926; cytosol aminopeptidase: lap3.
- S-Substituted L-cysteine + Acetyl-CoA => S-Substituted N-acetyl-L-cysteine. Acetyl-CoA + S-Substituted L-cysteine <=> CoA + S-Substituted N-acetyl-L-cysteine (R04950, EC 2.3.1.80). Catalysed by N-acetyltransferase 8: nat8 (130513325), 130524397, 130524398, 130524400, 130524401, 130524402, 130530099.
- Glutathione => Glutathione disulfide. Protein dithiol + Glutathione disulfide <=> Protein disulfide + 2 Glutathione (R03915, EC 1.8.4.2). Catalysed by protein-disulfide reductase (glutathione): txndc12.
- Glutathione <=> Cys-Gly + 5-Oxoproline (R11861, EC 4.3.2.7). Catalysed by glutathione-specific gamma-glutamylcyclotransferase: chac2 (130512981), chac1 (130515699), 130540049.
- Glutathione => Glutathione disulfide. 2 Glutathione + ROOH <=> Glutathione disulfide + H2O + ROH (R12578, EC 1.11.1.27). Catalysed by peroxiredoxin 6: prdx6 (130529173), 130538938.
- Spermidine => Spermine. S-Adenosylmethioninamine + Spermidine <=> 5'-Methylthioadenosine + Spermine (R02869, EC 2.5.1.22). Catalysed by spermine synthase: sms (130538102).
- Tryparedoxin => Tryparedoxin disulfide. 2'-Deoxyribonucleoside diphosphate + Tryparedoxin disulfide + H2O <=> Ribonucleoside diphosphate + Tryparedoxin (R08363, EC 1.17.4.1). Catalysed by ribonucleoside-diphosphate reductase subunit M1: 130534926, 130537382; ribonucleoside-diphosphate reductase subunit M2: 130515990, 130516499, rrm2b (130518687).
- Trypanothione => Trypanothione disulfide. 2'-Deoxyribonucleoside diphosphate + Trypanothione disulfide + H2O <=> Ribonucleoside diphosphate + Trypanothione (R08364, EC 1.17.4.1). Catalysed by ribonucleoside-diphosphate reductase subunit M1: 130534926, 130537382; ribonucleoside-diphosphate reductase subunit M2: 130515990, 130516499, rrm2b.
- NADP+ => NADPH. Isocitrate + NADP+ <=> 2-Oxoglutarate + CO2 + NADPH + H+ (R00267, EC 1.1.1.42). Catalysed by isocitrate dehydrogenase: idh1 (130523294), idh2 (130536218).
- NADP+ => NADPH. 6-Phospho-D-gluconate + NADP+ <=> D-Ribulose 5-phosphate + CO2 + NADPH + H+ (R01528, EC 1.1.1.44). Catalysed by 6-phosphogluconate dehydrogenase: pgd (130529503).
- NADP+ => NADPH. beta-D-Glucose 6-phosphate + NADP+ <=> D-Glucono-1,5-lactone 6-phosphate + NADPH + H+ (R02736, EC 1.1.1.363, 1.1.1.49). Catalysed by glucose-6-phosphate 1-dehydrogenase: 130530125, 130530666.
- L-Ornithine => Putrescine. L-Ornithine <=> Putrescine + CO2 (R00670, EC 4.1.1.17). Catalysed by ornithine decarboxylase: 130515029, 130515222, 130515266, 130519698, 130520483, 130520486, odc1 (130540128).
- Putrescine => Spermidine. S-Adenosylmethioninamine + Putrescine <=> 5'-Methylthioadenosine + Spermidine (R01920, EC 2.5.1.16). Catalysed by spermidine synthase: srm (130530160).
- Cadaverine => Aminopropylcadaverine. S-Adenosylmethioninamine + Cadaverine <=> 5'-Methylthioadenosine + Aminopropylcadaverine (R08359, EC 2.5.1.16). Catalysed by spermidine synthase: srm.

Modules complete in this genome:
- Glutathione biosynthesis, glutamate => glutathione (M00118)
